MapMan bin: Protein modification > phosphorylation > TKL protein kinase superfamily > protein kinase (PERK)
Species: Glycine max
Database: MapMan bin assignment (MapMan store resource 533)
Identifier: 18.4.1.22
Parent bin: Protein modification > phosphorylation > TKL protein kinase superfamily

Genes assigned to this bin (18):
LOC100798462 LOC100788987 LOC100812440 LOC100807815 LOC100788350 LOC100797563 LOC100794393 LOC100807794 LOC100799296 LOC100781944 LOC100784873 LOC100777163 PERK1 LOC100800744 LOC100790988 LOC100810262 LOC100806299 LOC100805872
